# Protein translocation > endoplasmic reticulum > co-translational insertion system > SRP (signal recognition particle) receptor complex > component SR-alpha

Organism: Tarenaya hassleriana
Source: MapMan bin assignment (PLAZA 5.0)

Genes assigned to this bin (2):
- THA.LOC104803542
- THA.LOC104819994

Identifier: 23.3.1.2.1
Parent bin: Protein translocation > endoplasmic reticulum > co-translational insertion system > SRP (signal recognition particle) receptor complex
